XMP biosynthesis via salvage pathway in Paracoccus methylarcula

Class: Purine metabolism. Proteins placed by automatic annotation (unreviewed entries).

Sub-pathway: XMP from xanthine
Step 1 of 1: xanthine phosphoribosyltransferase (EC 2.4.2.22); hypoxanthine phosphoribosyltransferase (EC 2.4.2.8). Genes: gpt (A7A09_016815, A0A3R7PNI3)
  XMP + diphosphate = xanthine + 5-phospho-alpha-D-ribose 1-diphosphate [RHEA:10800]
  IMP + diphosphate = hypoxanthine + 5-phospho-alpha-D-ribose 1-diphosphate [RHEA:17973]
  GMP + diphosphate = guanine + 5-phospho-alpha-D-ribose 1-diphosphate [RHEA:25424]
